# Protein modification > phosphorylation > TKL protein kinase superfamily > receptor-like protein kinase (RLCK-II)

Organism: Coffea canephora
Source: MapMan bin assignment (PLAZA 5.0)

Genes assigned to this bin (1):
- Cc06_g00420

Identifier: 18.4.1.33
Parent bin: Protein modification > phosphorylation > TKL protein kinase superfamily
